MapMan bin: RNA biosynthesis > organelle machinery > RNA polymerase activities > plastid-encoded RNA polymerase (PEP) complex > regulatory co-factor components
Species: Oryza brachyantha
Database: MapMan bin assignment (PLAZA 5.0)
Identifier: 15.6.1.2.3
Parent bin: RNA biosynthesis > organelle machinery > RNA polymerase activities > plastid-encoded RNA polymerase (PEP) complex
Child terms with annotated genes: RNA biosynthesis > organelle machinery > RNA polymerase activities > plastid-encoded RNA polymerase (PEP) complex > regulatory co-factor components > component TAC5 (1); RNA biosynthesis > organelle machinery > RNA polymerase activities > plastid-encoded RNA polymerase (PEP) complex > regulatory co-factor components > FSD2-interacting component PRDA1 (1); RNA biosynthesis > organelle machinery > RNA polymerase activities > plastid-encoded RNA polymerase (PEP) complex > regulatory co-factor components > component TAC7 (1); RNA biosynthesis > organelle machinery > RNA polymerase activities > plastid-encoded RNA polymerase (PEP) complex > regulatory co-factor components > component TAC9 (1); RNA biosynthesis > organelle machinery > RNA polymerase activities > plastid-encoded RNA polymerase (PEP) complex > regulatory co-factor components > component TAC13 (1); RNA biosynthesis > organelle machinery > RNA polymerase activities > plastid-encoded RNA polymerase (PEP) complex > regulatory co-factor components > component TAC16 (1); RNA biosynthesis > organelle machinery > RNA polymerase activities > plastid-encoded RNA polymerase (PEP) complex > regulatory co-factor components > component TAC17 (2); RNA biosynthesis > organelle machinery > RNA polymerase activities > plastid-encoded RNA polymerase (PEP) complex > regulatory co-factor components > component TAC18 (1); RNA biosynthesis > organelle machinery > RNA polymerase activities > plastid-encoded RNA polymerase (PEP) complex > regulatory co-factor components > component PRIN2 (1)

RNA biosynthesis > organelle machinery > RNA polymerase activities > plastid-encoded RNA polymerase (PEP) complex > regulatory co-factor components > component TAC5 (1):
LOC102708796

RNA biosynthesis > organelle machinery > RNA polymerase activities > plastid-encoded RNA polymerase (PEP) complex > regulatory co-factor components > FSD2-interacting component PRDA1 (1):
LOC102715798

RNA biosynthesis > organelle machinery > RNA polymerase activities > plastid-encoded RNA polymerase (PEP) complex > regulatory co-factor components > component TAC7 (1):
OB01G37190

RNA biosynthesis > organelle machinery > RNA polymerase activities > plastid-encoded RNA polymerase (PEP) complex > regulatory co-factor components > component TAC9 (1):
LOC102707833

RNA biosynthesis > organelle machinery > RNA polymerase activities > plastid-encoded RNA polymerase (PEP) complex > regulatory co-factor components > component TAC13 (1):
- LOC102715468 (transcription termination/antitermination protein NusG)

RNA biosynthesis > organelle machinery > RNA polymerase activities > plastid-encoded RNA polymerase (PEP) complex > regulatory co-factor components > component TAC16 (1):
- OB05G19010

RNA biosynthesis > organelle machinery > RNA polymerase activities > plastid-encoded RNA polymerase (PEP) complex > regulatory co-factor components > component TAC17 (2):
- OB02G42910
- OB04G30920

RNA biosynthesis > organelle machinery > RNA polymerase activities > plastid-encoded RNA polymerase (PEP) complex > regulatory co-factor components > component TAC18 (1):
LOC102715734

RNA biosynthesis > organelle machinery > RNA polymerase activities > plastid-encoded RNA polymerase (PEP) complex > regulatory co-factor components > component PRIN2 (1):
LOC102704360
